One subsystem of 489.7 (emmamglass/ProbioticsAndWomensHealth), a genome-scale metabolic model of Neisseria polysaccharea: 11 reactions and 16 genes.
The model file names no subsystems; reactions are grouped by the subsystem or pathway that their identifiers have in BiGG, VMH, KEGG or MetaCyc, so a group may be only a fragment of its pathway.
Identifiers like nsi:A6J88_07595 are KEGG genes, often of other species, which seem to stand in for this genome's matching genes.

1. Fumarate Hydratase, EC 4.2.1.2
   L-Malate ⇌ Fumarate + H2O  (cytosol)
   Genes: nsi:A6J88_07595 or nmx:NMA510612_2037 or ccv:CCV52592_0433

2. Complex_II, EC 1.3.5.1
   Succinate + Q ⇌ QH2 + Fumarate  (cytosol)
   Genes: nmt:NMV_1444 or nsi:A6J88_12605 or nsi:A6J88_12595 or lhk:LHK_02418 or nmm:NMBM01240149_1140

3. Succinate Thiokinase, EC 6.2.1.5
   ATP + CoA + Succinate ⇌ ADP + Phosphate + Succinyl-CoA  (cytosol)
   Genes: nms:NMBM01240355_0957 or nmd:NMBG2136_0930

4. 2-oxoacid dehydrogenase family protein, EC 2.3.1.61
   Succinyl-CoA + Dihydrolipoamide-E ⇌ S-Succinyldihydrolipoamide-E + CoA  (cytosol)
   Genes: nms:NMBM01240355_0953

5. 2-oxoglutarate dehydrogenase E1 component, putative / oxoglutarate decarboxylase, putative / alpha-ketoglutaric dehydrogenase, putative, EC 1.2.4.2
   Enzyme N6-(lipoyl)lysine + 3-Carboxy-1-hydroxypropyl-ThPP ⇌ S-Succinyldihydrolipoamide-E + TPP  (cytosol)
   Genes: nla:NLA_13060

6. 2-Oxoglutarate Dehydrogenase E1 Component, Putative / Oxoglutarate Decarboxylase, Putative / Alpha-Ketoglutaric Dehydrogenase, Putative, EC 1.2.4.2
   2-Oxoglutarate + TPP + H+ → CO2 + 3-Carboxy-1-hydroxypropyl-ThPP  (cytosol)
   Genes: nla:NLA_13060

7. Citrate Synthase, EC 2.3.3.1, 2.3.3.16, 2.3.3.3
   H2O + Acetyl-CoA + Oxaloacetate → Citrate + CoA + H+  (cytosol)
   Genes: nmm:NMBM01240149_1135 or vtu:IX91_24070

8. Aconitate Hydratase, EC 4.2.1.3, 4.2.1.4
   Citrate ⇌ H2O + cis-Aconitate  (cytosol)
   Genes: nla:NLA_7110

9. Aconitate Hydratase, Cytoplasmic, Putative / Citrate Hydro-Lyase/Aconitase, Putative, EC 4.2.1.3
   cis-Aconitate + H2O ⇌ Isocitrate  (cytosol)
   Genes: nla:NLA_7110

10. Isocitrate:Nadp+ Oxidoreductase, EC 1.1.1.42
   Isocitrate + NADP ⇌ NADPH + H+ + Oxalosuccinate  (cytosol)
   Genes: nla:NLA_13420

11. IDH (ambiguous), EC 1.1.1.42, 4.1.1.-
   Oxalosuccinate + H+ → CO2 + 2-Oxoglutarate  (cytosol)
   Genes: nla:NLA_13420

Genes: nla:NLA_13060, nsi:A6J88_07595, nmx:NMA510612_2037, ccv:CCV52592_0433, nmt:NMV_1444, nsi:A6J88_12605, nsi:A6J88_12595, lhk:LHK_02418, nmm:NMBM01240149_1140, nms:NMBM01240355_0957, nmd:NMBG2136_0930, nmm:NMBM01240149_1135, vtu:IX91_24070, nla:NLA_13420, nms:NMBM01240355_0953, nla:NLA_7110

Subsystem: Citrate cycle (TCA cycle)